Tetrahydrofolate biosynthesis in Sebaldella termitidis ATCC 33386

Class: Cofactor biosynthesis. Proteins placed by automatic annotation (unreviewed entries).

Sub-pathway: 2-amino-4-hydroxy-6-hydroxymethyl-7,8-dihydropteridine diphosphate from 7,8-dihydroneopterin triphosphate
Step 3 of 4: dihydroneopterin aldolase (EC 4.1.2.25). Genes: Sterm_1880 (D1AJ49)
  7,8-dihydroneopterin = 6-hydroxymethyl-7,8-dihydropterin + glycolaldehyde [RHEA:10540]

Sub-pathway: 7,8-dihydrofolate from 2-amino-4-hydroxy-6-hydroxymethyl-7,8-dihydropteridine diphosphate and 4-aminobenzoate
Step 1 of 2: dihydropteroate synthase (EC 2.5.1.15). Genes: Sterm_1882 (D1AJ51)
  (7,8-dihydropterin-6-yl)methyl diphosphate + 4-aminobenzoate = 7,8-dihydropteroate + diphosphate [RHEA:19949]

Sub-pathway: 5,6,7,8-tetrahydrofolate from 7,8-dihydrofolate
Step 1 of 1: dihydrofolate reductase (EC 1.5.1.3). Genes: Sterm_1610 (D1AI85)
  (6S)-5,6,7,8-tetrahydrofolate + NADP(+) = 7,8-dihydrofolate + NADPH + H(+) [RHEA:15009]
